Organism: Candidatus Accumulibacter regalis. Proteins placed by automatic annotation (unreviewed entries).

Sub-pathway: L-homoserine from L-aspartate
Step 2 of 3: aspartate-semialdehyde dehydrogenase (EC 1.2.1.11). Genes: asd (AW11_02321, A0A011QFC2)
  L-aspartate 4-semialdehyde + phosphate + NADP(+) = 4-phospho-L-aspartate + NADPH + H(+) [RHEA:24284]

Sub-pathway: O-succinyl-L-homoserine from L-homoserine
Step 1 of 1: homoserine O-succinyltransferase (EC 2.3.1.46). Genes: metX (AW11_01798, A0A011PNP7)
  L-homoserine + succinyl-CoA = O-succinyl-L-homoserine + CoA [RHEA:22008]

Sub-pathway: L-homocysteine from O-succinyl-L-homoserine
Step 1 of 1. Genes: metZ (AW11_02309, A0A011QG54)
  O-succinyl-L-homoserine + hydrogen sulfide = L-homocysteine + succinate [RHEA:27826]

Sub-pathway: L-methionine from L-homocysteine (MetH route)
Step 1 of 1: methionine synthase (EC 2.1.1.13). Genes: metH (AW11_00055, A0A011QQ52)
  (6S)-5-methyl-5,6,7,8-tetrahydrofolate + L-homocysteine = (6S)-5,6,7,8-tetrahydrofolate + L-methionine [RHEA:11172]

Not placed at a step:
Other members. Genes: hom (AW11_01685, A0A011QJF3)

Pathway: L-methionine biosynthesis via de novo pathway (amino-acid biosynthesis) in Candidatus Accumulibacter regalis.
